Pathway: Chlorocyclohexane and chlorobenzene degradation - Brevibacterium linens BS258
KEGG pathway bly00361
Organism: Brevibacterium linens BS258 (Prokaryotes > Bacteria > Actinomycetota > Brevibacterium)
Genes are placed on KEGG's reference pathway by orthology. The organism may not use every step.
Class: Metabolism > Xenobiotics biodegradation and metabolism

[Reactions]
* 4-Chlorocatechol => 5-Chloro-2-hydroxymuconic semialdehyde. 4-Chlorocatechol + Oxygen <=> 5-Chloro-2-hydroxymuconic semialdehyde (R05406, EC 1.13.11.2). Catalysed by catechol 2,3-dioxygenase: A2T55_06690.

[Other genes on the map]
* A2T55_00470: HAD family hydrolase
